2-deoxy-D-ribose 1-phosphate degradation in Fluviispira multicolorata

Class: Carbohydrate degradation. Proteins placed by automatic annotation (unreviewed entries).

Sub-pathway: D-glyceraldehyde 3-phosphate and acetaldehyde from 2-deoxy-alpha-D-ribose 1-phosphate
Step 2 of 2: deoxyribose-phosphate aldolase (EC 4.1.2.4). Genes: deoC (GCL57_10605, A0A833JC66)
  2-deoxy-D-ribose 5-phosphate = D-glyceraldehyde 3-phosphate + acetaldehyde [RHEA:12821]
